AMP biosynthesis via salvage pathway in Tissierella pigra

Class: Purine metabolism. Proteins placed by automatic annotation (unreviewed entries).

Sub-pathway: AMP from ADP
Step 1 of 1: adenylate kinase (EC 2.7.4.3). Genes: adk (FYJ83_10180, A0A6N7XZ45)
  AMP + ATP = 2 ADP [RHEA:12973]

Sub-pathway: AMP from adenine
Step 1 of 1: adenine phosphoribosyltransferase (EC 2.4.2.7). Genes: apt (FYJ83_12935, A0A6N7Y0U8)
  AMP + diphosphate = 5-phospho-alpha-D-ribose 1-diphosphate + adenine [RHEA:16609]
